Organism: Aspergillus sergii. Proteins placed by automatic annotation (unreviewed entries).

Member: molybdopterin synthase (EC 2.8.1.12). Genes: cnxH (BDV39DRAFT_67207, A0A5N6X6G6), cnxH (BDV39DRAFT_174076, A0A5N6X8M3)
  2 [molybdopterin-synthase sulfur-carrier protein]-C-terminal-Gly-aminoethanethioate + cyclic pyranopterin phosphate + H2O = molybdopterin + 2 [molybdopterin-synthase sulfur-carrier protein]-C-terminal Gly-Gly + 2 H(+) [RHEA:26333]
Member: molybdopterin molybdotransferase (EC 2.10.1.1); molybdopterin adenylyltransferase (EC 2.7.7.75). Genes: BDV39DRAFT_105051 (A0A5N6WXD2), BDV39DRAFT_192741 (A0A5N6X3Y2), BDV39DRAFT_174078 (A0A5N6XAF2)
  adenylyl-molybdopterin + molybdate = Mo-molybdopterin + AMP + H(+) [RHEA:35047]
  molybdopterin + ATP + H(+) = adenylyl-molybdopterin + diphosphate [RHEA:31331]
Member: molybdopterin-synthase adenylyltransferase (EC 2.7.7.80); molybdopterin synthase sulfurtransferase (EC 2.8.1.11). Genes: uba4 (BDV39DRAFT_171474, A0A5N6X8F9)
  [molybdopterin-synthase sulfur-carrier protein]-C-terminal Gly-Gly + ATP + H(+) = [molybdopterin-synthase sulfur-carrier protein]-C-terminal Gly-Gly-AMP + diphosphate [RHEA:43616]
  [molybdopterin-synthase sulfur-carrier protein]-C-terminal Gly-Gly-AMP + S-sulfanyl-L-cysteinyl-[cysteine desulfurase] + AH2 = [molybdopterin-synthase sulfur-carrier protein]-C-terminal-Gly-aminoethanethioate + L-cysteinyl-[cysteine desulfurase] + A + AMP + 2 H(+) [RHEA:48612]
Member: cyclic pyranopterin monophosphate synthase (EC 4.6.1.17); GTP 3',8-cyclase (EC 4.1.99.22). Genes: BDV39DRAFT_190406 (A0A5N6XC59)
  (8S)-3',8-cyclo-7,8-dihydroguanosine 5'-triphosphate = cyclic pyranopterin phosphate + diphosphate [RHEA:49580]
  GTP + AH2 + S-adenosyl-L-methionine = (8S)-3',8-cyclo-7,8-dihydroguanosine 5'-triphosphate + 5'-deoxyadenosine + L-methionine + A + H(+) [RHEA:49576]
Other members. Genes: cnxG (BDV39DRAFT_67668, A0A5N6X5H3)

Pathway: molybdopterin biosynthesis (cofactor biosynthesis) in Aspergillus sergii.
